Pathway: Flagellar assembly - Paenarthrobacter aurescens
KEGG pathway aau02040
Organism: Paenarthrobacter aurescens (Prokaryotes > Bacteria > Actinomycetota > Paenarthrobacter)
The steps and any description are KEGG's general ones. This genome's genes are matched to them by orthology.
Class: Cellular Processes > Cell motility

## Genes
  AAur_1030: putative amino acid ABC transporter [K02424]
  rpoD (AAur_1761): RNA polymerase sigma (70) factor RpoD [K03086]
